L-phenylalanine biosynthesis III (cytosolic, plants)

Organism: Manihot esculenta
Source: CassavaCyc enzyme list, placed on PMN pathways by enzyme name (computationally predicted pathway/genome database)

Reactions in order:
1. H+ + prephenate => 3-phenyl-2-oxopropanoate + H2O + CO2 (EC 4.2.1.51; PREPHENATEDEHYDRAT-RXN)
   enzyme: prephenate dehydratase, encoded by Manes.16G006200, Manes.12G074000, Manes.17G026400, Manes.04G026500
2. L-phenylalanine + 2-oxoglutarate <=> 3-phenyl-2-oxopropanoate + L-glutamate (EC 2.6.1.57; PHEAMINOTRANS-RXN)
   no enzyme is linked to this step in the database
   follows step 3
3. L-tyrosine + 3-phenyl-2-oxopropanoate <=> 3-(4-hydroxyphenyl)pyruvate + L-phenylalanine (EC 2.6.1.57; RXN-15200)
   enzyme: x aminotransferase, encoded by Manes.03G105500
   follows step 1
4. 3-(4-hydroxyphenyl)pyruvate + dioxygen => CO2 + homogentisate (EC 1.13.11.27; 4-HYDROXYPHENYLPYRUVATE-DIOXYGENASE-RXN)
   enzyme: 4-hydroxyphenylpyruvate dioxygenase, encoded by Manes.02G088900

Genes (6): Manes.16G006200, Manes.12G074000, Manes.17G026400, Manes.04G026500, Manes.03G105500, Manes.02G088900

Identifier: PWY-7432
Pathway class: L-phenylalanine Biosynthesis
Evidence in the reference record: computational

Summary (from the reference record of this pathway):
Phenylalanine is one of the three proteinogenic aromatic amino acids produced only in plants and microorganisms which represents a central metabolite to which a major portion (~30%) of the carbon flux from photosynthesis is being directed [PMID 22554242]. Moreover, L-phenylalanine is precursor for a plethora of compounds which have been shown to be involved in plant defense (flavonoids - [PMID 11743081, 22404468]), signaling and protection (isoflavonoids - [PMID 12644640, 20921162]), reproduction (phenylpropanoids and volatiles - [PMID 20035037]) and general plant fitness (e.g. vitamin E - vitamin E biosynthesis (tocopherols); plastoquinone - plastoquinol-9 biosynthesis I; suberin - suberin monomers biosynthesis). The biosynthesis of L-phenylalanine has been known to comprise two major pathways, the pathway in plants via L-arogenate [PMID 20215586, 17726025] and the pathway via 2-oxo-3-phenylpropanoate utilized in microbes [PMID 15753077]. The plant pathway has been claimed to occur exclusively in plastids (reviewed in [PMID 22554242]). However, this all-plastidal paradigm was challenged when a cytosolic aromatic amino acid transaminase (PPY-AT) was detected in Petunia x hybrida which significantly contributed to the cellular L-phenylalanine biosynthesis. The PPY-AT was shown to exhibit an unusual substrate preference for L-tyrosine as amino donor and 2-oxo-3-phenylpropanoate as substrate forming L-phenylalanine and 4-hydroxyphenylpyruvate. Although PPY-AT also could utilize L-glutamate for L-phenylalanine formation the catalytic efficiency was clearly lower. The tyrosine:phenylpyruvate aminotransferase also catalyzed the corresponding reverse reactions with both co-substrates, i.e. 4-hydroxyphenylpyruvate and 2-oxoglutarate, respectively but with considerably less activity. The new cytosolic aromatic amino acid transaminase step was discussed as mediator for the interconnection of L-tyrosine catabolismus and L-phenylalanine anabolismus which will add another level of complexity to L-phenylalanine metabolism in plants [PMID 24270997]. The exactly same forward and reverse reactions were also carried out by a Cucumis melo aromatic amino acid transaminase [PMID 24270997] which had been previously reported to be involved in the formation of L-phenylalanine-derived volatiles in melon [PMID 20065117]. The generated 4-hydroxyphenylpyruvate produced in the forward reaction with 2-oxo-3-phenylpropanoate and L-tyrosine has been proposed to be involved in the formation of homogentisate which in turn for example feeds into vitamin E (tocopherols and tocotrienols) biosynthesis (e.g. vitamin E biosynthesis (tocotrienols)) [PMID 24270997]. The preceding enzymatic step in the pathway converting prephenate to 2-oxo-3-phenylpropanoate catalyzed by prephenyl dehydratase (PDT) remains to be elucidated although the catalytic activity was observed in extracts from Petunia petals [PMID 24270997].
